One subsystem of EMBL GEMs Pseudosphingobacterium domesticum DSM 18733, a genome-scale metabolic model of Pseudosphingobacterium domesticum DSM 18733: 12 reactions and 20 genes.
The model file names no subsystems; reactions are grouped by the subsystem or pathway that their identifiers have in BiGG, VMH, KEGG or MetaCyc, so a group may be only a fragment of its pathway.

reaction | equation | compartment | EC | gene rule | PMID
Aspartate kinase | L-Aspartate + ATP ⇌ 4-Phospho-L-aspartate + ADP | cytosol | 2.7.2.4 | WP_093323913.1 or WP_093325953.1 or WP_093329273.1 | -
Aspartate-semialdehyde dehydrogenase | L-Aspartate 4-semialdehyde + NADP+ + Phosphate ⇌ 4-Phospho-L-aspartate + H+ + NADPH | cytosol | 1.2.1.11 | WP_093326480.1 | -
L-allo-threonine dehydrogenase | L-Allo-threonine + NADP+ ⇌ L-2-Amino-3-oxobutanoate + H+ + NADPH | cytosol | 1.1.1.381 | WP_093330267.1 | -
Homoserine dehydrogenase (NADPH) | L-Homoserine + NADP+ ⇌ L-Aspartate 4-semialdehyde + H+ + NADPH | cytosol | 1.1.1.3 | WP_093317912.1 or WP_093325953.1 | -
Dihydrodipicolinate synthase | L-Aspartate 4-semialdehyde + Pyruvate → 2,3-Dihydrodipicolinate + H+ + 2 H2O | cytosol | - | WP_093317218.1 or WP_093324460.1 or WP_093326919.1 or WP_093332963.1 | -
Dihydrodipicolinate reductase (NADPH) | 2,3-Dihydrodipicolinate + H+ + NADPH → NADP+ + 2,3,4,5-Tetrahydrodipicolinate | cytosol | 1.3.1.26 | WP_093330983.1 | -
Tetrahydrodipicolinate succinylase | H2O + Succinyl-CoA + 2,3,4,5-Tetrahydrodipicolinate → CoA + N-Succinyl-2-L-amino-6-oxoheptanedioate | cytosol | 2.3.1.117 | WP_093327893.1 or WP_093328212.1 or WP_093331855.1 | -
Succinyldiaminopimelate transaminase | 2-Oxoglutarate + N-Succinyl-LL-2,6-diaminoheptanedioate ⇌ L-Glutamate + N-Succinyl-2-L-amino-6-oxoheptanedioate | cytosol | 2.6.1.17 | WP_093328500.1 | -
Succinyl-diaminopimelate desuccinylase | H2O + N-Succinyl-LL-2,6-diaminoheptanedioate → LL-2,6-Diaminoheptanedioate + Succinate | cytosol | 3.5.1.18 | WP_093323112.1 or WP_093327008.1 | -
Diaminopimelate epimerase | LL-2,6-Diaminoheptanedioate ⇌ Meso-2,6-Diaminoheptanedioate | cytosol | 5.1.1.7 | WP_093326452.1 | -
Diaminopimelate decarboxylase | Meso-2,6-Diaminoheptanedioate + H+ → CO2 + L-Lysine | cytosol | 4.1.1.20 | WP_093323911.1 | -
Threonine synthase | H2O + O-Phospho-L-homoserine → Phosphate + L-Threonine | cytosol | 4.2.3.1 | WP_093325957.1 | -

Subsystem: Threonine and Lysine Metabolism